Pyrimidine metabolism - Pseudanabaena galeata
KEGG pathway pgx00240
Organism: Pseudanabaena galeata (Prokaryotes > Bacteria > Cyanobacteriota > Pseudanabaena)
The steps and any description are KEGG's general ones. This genome's genes are matched to them by orthology.
Only part of this genome's gene assignments is listed here.
Class: Metabolism > Nucleotide metabolism

Pyrimidine ribonucleotide biosynthesis, UMP => UDP/UTP,CDP/CTP (module M00052, complete in this genome)
Step 1: UMP <=> UDP. ATP + UMP <=> ADP + UDP (R00158, EC 2.7.4.22). Catalysed by uridylate kinase: pyrH (OA858_11490).
Step 2: UDP <=> UTP. ATP + UDP <=> ADP + UTP (R00156, EC 2.7.4.6). Catalysed by nucleoside-diphosphate kinase: ndk (OA858_11775).
Step 3: UTP => CTP. ATP + UTP + Ammonia <=> ADP + Orthophosphate + CTP (R00571, EC 6.3.4.2). Catalysed by CTP synthase: OA858_06300. Alternatively: ATP + UTP + L-Glutamine + H2O <=> ADP + Orthophosphate + CTP + L-Glutamate (R00573, EC 6.3.4.2). Catalysed by CTP synthase: OA858_06300.
Step 4: CTP <=> CDP. ATP + CDP <=> ADP + CTP (R00570, EC 2.7.4.6). Catalysed by nucleoside-diphosphate kinase: ndk.

Further reactions
- L-Glutamine => Carbamoyl phosphate. 2 ATP + L-Glutamine + HCO3- + H2O <=> 2 ADP + Orthophosphate + L-Glutamate + Carbamoyl phosphate (R00575, EC 6.3.5.5). Catalysed by carbamoyl-phosphate synthase large subunit: carB (OA858_00505); carbamoyl-phosphate synthase small subunit: carA (OA858_04725).
- N-Carbamoyl-L-aspartate <=> (S)-Dihydroorotate. (S)-Dihydroorotate + H2O <=> N-Carbamoyl-L-aspartate (R01993, EC 3.5.2.3). Catalysed by dihydroorotase: OA858_06740.
- Orotate + 5-Phospho-alpha-D-ribose 1-diphosphate <=> Orotidine 5'-phosphate. Orotidine 5'-phosphate + Diphosphate <=> Orotate + 5-Phospho-alpha-D-ribose 1-diphosphate (R01870, EC 2.4.2.10). Catalysed by orotate phosphoribosyltransferase: pyrE (OA858_16570).
- Orotidine 5'-phosphate => UMP. Orotidine 5'-phosphate <=> UMP + CO2 (R00965, EC 4.1.1.23). Catalysed by orotidine-5'-phosphate decarboxylase: pyrF (OA858_08025).
- dUDP <=> dUTP. ATP + dUDP <=> ADP + dUTP (R02331, EC 2.7.4.6). Catalysed by nucleoside-diphosphate kinase: ndk.
- dUTP => dUMP. dUTP + H2O <=> dUMP + Diphosphate (R02100, EC 3.6.1.23). Catalysed by dUTP diphosphatase: dut (OA858_02125).
- dTDP <=> dTTP. ATP + dTDP <=> ADP + dTTP (R02093, EC 2.7.4.6). Catalysed by nucleoside-diphosphate kinase: ndk.
- Uracil => UMP. UMP + Diphosphate <=> Uracil + 5-Phospho-alpha-D-ribose 1-diphosphate (R00966, EC 2.4.2.9). Catalysed by uracil phosphoribosyltransferase: upp (OA858_02800); pyrimidine operon attenuation protein / uracil phosphoribosyltransferase: pyrR (OA858_16265).
- UMP => Uridine. UMP + H2O <=> Uridine + Orthophosphate (R00963, EC 3.1.3.5). Catalysed by 5'/3'-nucleotidase: surE (OA858_22425); 5'-nucleotidase / UDP-sugar diphosphatase: OA858_20720.
- dUMP => Deoxyuridine. dUMP + H2O <=> Deoxyuridine + Orthophosphate (R02102, EC 3.1.3.5). Catalysed by 5'/3'-nucleotidase: surE; 5'-nucleotidase / UDP-sugar diphosphatase: OA858_20720.
- dTMP => Thymidine. dTMP + H2O <=> Thymidine + Orthophosphate (R01569, EC 3.1.3.5). Catalysed by 5'/3'-nucleotidase: surE; 5'-nucleotidase / UDP-sugar diphosphatase: OA858_20720.
- CMP => Cytidine. CMP + H2O <=> Cytidine + Orthophosphate (R00511, EC 3.1.3.5). Catalysed by 5'/3'-nucleotidase: surE; 5'-nucleotidase / UDP-sugar diphosphatase: OA858_20720.
- dCDP <=> dCTP. ATP + dCDP <=> ADP + dCTP (R02326, EC 2.7.4.6). Catalysed by nucleoside-diphosphate kinase: ndk.
- dCMP => Deoxycytidine. dCMP + H2O <=> Deoxycytidine + Orthophosphate (R01664, EC 3.1.3.5). Catalysed by 5'/3'-nucleotidase: surE; 5'-nucleotidase / UDP-sugar diphosphatase: OA858_20720.
- 2'-Deoxy-5-hydroxymethylcytidine-5'-diphosphate => 2'-Deoxy-5-hydroxymethylcytidine-5'-triphosphate. 2'-Deoxy-5-hydroxymethylcytidine-5'-diphosphate + ATP <=> 2'-Deoxy-5-hydroxymethylcytidine-5'-triphosphate + ADP (R00139, EC 2.7.4.6). Catalysed by nucleoside-diphosphate kinase: ndk.
- 3'-UMP => Uridine. 3'-UMP + H2O <=> Uridine + Orthophosphate (R01877, EC 3.1.3.6). Catalysed by 5'/3'-nucleotidase: surE.
- 3'-CMP => Cytidine. 3'-CMP + H2O <=> Cytidine + Orthophosphate (R02370, EC 3.1.3.6). Catalysed by 5'/3'-nucleotidase: surE.

Modules complete in this genome
- Pyrimidine ribonucleotide biosynthesis, UMP => UDP/UTP,CDP/CTP (M00052)
